L-serine biosynthesis in Rhizobium metallidurans

Class: Amino-acid biosynthesis. Proteins placed by automatic annotation (unreviewed entries).

Sub-pathway: L-serine from 3-phospho-D-glycerate
Step 1 of 3: phosphoglycerate dehydrogenase (EC 1.1.1.95). Genes: GGQ67_002558 (A0A7W6CWC3)
  (2R)-3-phosphoglycerate + NAD(+) = 3-phosphooxypyruvate + NADH + H(+) [RHEA:12641]
Step 2 of 3: phosphoserine transaminase (EC 2.6.1.52). Genes: GGQ67_002557 (A0A7W6CUW0)
  O-phospho-L-serine + 2-oxoglutarate = 3-phosphooxypyruvate + L-glutamate [RHEA:14329]
Step 3 of 3: phosphoserine phosphatase (EC 3.1.3.3). Genes: GGQ67_000976 (A0A7W6CVW6)
  O-phospho-D-serine + H2O = D-serine + phosphate [RHEA:24873]
  O-phospho-L-serine + H2O = L-serine + phosphate [RHEA:21208]
